Organism: Gopherus evgoodei. Proteins placed by automatic annotation (unreviewed entries).

Member: carnitine O-palmitoyltransferase (EC 2.3.1.21). Genes: CPT1B (A0A8C4VFK9), CPT1A (A0A8C4WNM2), LOC115639876 (A0A8C4Y9I1)
  (R)-carnitine + hexadecanoyl-CoA = O-hexadecanoyl-(R)-carnitine + CoA [RHEA:12661]
Member: carnitine O-palmitoyltransferase (EC 2.3.1.21); carnitine O-octanoyltransferase (EC 2.3.1.137). Genes: CPT2 (A0A8C5EX52)
  (R)-carnitine + hexadecanoyl-CoA = O-hexadecanoyl-(R)-carnitine + CoA [RHEA:12661]
  octanoyl-CoA + (R)-carnitine = O-octanoyl-(R)-carnitine + CoA [RHEA:17177]
  4,8-dimethylnonanoyl-CoA + (R)-carnitine = O-4,8-dimethylnonanoyl-(R)-carnitine + CoA [RHEA:44860]
  (R)-carnitine + (9Z)-octadecenoyl-CoA = O-(9Z)-octadecenoyl-(R)-carnitine + CoA [RHEA:44856]
  eicosanoyl-CoA + (R)-carnitine = O-eicosanoyl-(R)-carnitine + CoA [RHEA:44844]
  tetradecanoyl-CoA + (R)-carnitine = O-tetradecanoyl-(R)-carnitine + CoA [RHEA:44832]
  (9Z)-tetradecenoyl-CoA + (R)-carnitine = O-(9Z)-tetradecenoyl-(R)-carnitine + CoA [RHEA:44848]
  (5Z)-tetradecenoyl-CoA + (R)-carnitine = O-(5Z)-tetradecenoyl-(R)-carnitine + CoA [RHEA:44852]
  decanoyl-CoA + (R)-carnitine = O-decanoyl-(R)-carnitine + CoA [RHEA:44828]
  (R)-carnitine + octadecanoyl-CoA = O-octadecanoyl-(R)-carnitine + CoA [RHEA:44840]
  dodecanoyl-CoA + (R)-carnitine = O-dodecanoyl-R-carnitine + CoA [RHEA:40279]
Member: enoyl-CoA hydratase (EC 4.2.1.17); long-chain-3-hydroxyacyl-CoA dehydrogenase (EC 1.1.1.211). Genes: HADHA (A0A8C4W1C4)
  a (3S)-3-hydroxyacyl-CoA = a (2E)-enoyl-CoA + H2O [RHEA:16105]
  a 4-saturated-(3S)-3-hydroxyacyl-CoA = a (3E)-enoyl-CoA + H2O [RHEA:20724]
  (3S)-hydroxyhexadecanoyl-CoA + NAD(+) = 3-oxohexadecanoyl-CoA + NADH + H(+) [RHEA:31159]
  (3S)-hydroxydecanoyl-CoA + NAD(+) = 3-oxodecanoyl-CoA + NADH + H(+) [RHEA:31187]
  (3S)-hydroxyhexadecanoyl-CoA = (2E)-hexadecenoyl-CoA + H2O [RHEA:31163]
  (3S)-hydroxyoctanoyl-CoA + NAD(+) = 3-oxooctanoyl-CoA + NADH + H(+) [RHEA:31195]
  (3S)-3-hydroxydodecanoyl-CoA = (2E)-dodecenoyl-CoA + H2O [RHEA:31075]
  (3S)-3-hydroxydodecanoyl-CoA + NAD(+) = 3-oxododecanoyl-CoA + NADH + H(+) [RHEA:31179]
  (3S)-hydroxytetradecanoyl-CoA + NAD(+) = 3-oxotetradecanoyl-CoA + NADH + H(+) [RHEA:31167]
  (3S)-hydroxyoctanoyl-CoA = (2E)-octenoyl-CoA + H2O [RHEA:31199]
  1'-[1,2-di-(9Z,12Z-octadecadienoyl)-sn-glycero-3-phospho]-3'-[1-(9Z,12Z-octadecadienoyl)-sn-glycero-3-phospho]-glycerol + hexadecanoyl-CoA = 1'-[1,2-di-(9Z,12Z-octadecadienoyl)-sn-glycero-3-phospho]-3'-[1-(9Z,12Z-octadecadienoyl)-2-hexadecanoyl-sn-glycero-3-phospho]-glycerol + CoA [RHEA:43680]
  1'-[1,2-di-(9Z,12Z-octadecadienoyl)-sn-glycero-3-phospho]-3'-[1-(9Z,12Z-octadecadienoyl)-sn-glycero-3-phospho]-glycerol + (9Z)-octadecenoyl-CoA = 1'-[1,2-di-(9Z,12Z-octadecadienoyl)-sn-glycero-3-phospho]-3'-[1-(9Z,12Z-octadecadienoyl)-2-(9Z-octadecenoyl)-sn-glycero-3-phospho]-glycerol + CoA [RHEA:43676]
  a long-chain (3S)-3-hydroxy fatty acyl-CoA + NAD(+) = a long-chain 3-oxo-fatty acyl-CoA + NADH + H(+) [RHEA:52656]
  1'-[1,2-di-(9Z,12Z-octadecadienoyl)-sn-glycero-3-phospho]-3'-[1-(9Z,12Z-octadecadienoyl)-sn-glycero-3-phospho]-glycerol + (9Z,12Z)-octadecadienoyl-CoA = 1',3'-bis-[1,2-di-(9Z,12Z-octadecadienoyl)-sn-glycero-3-phospho]-glycerol + CoA [RHEA:43672]
Member: enoyl-CoA hydratase (EC 4.2.1.17); long-chain-3-hydroxyacyl-CoA dehydrogenase (EC 1.1.1.211). Genes: HADHA (A0A8C4W192)
  a (3S)-3-hydroxyacyl-CoA = a (2E)-enoyl-CoA + H2O [RHEA:16105]
  a 4-saturated-(3S)-3-hydroxyacyl-CoA = a (3E)-enoyl-CoA + H2O [RHEA:20724]
  (3S)-hydroxyhexadecanoyl-CoA + NAD(+) = 3-oxohexadecanoyl-CoA + NADH + H(+) [RHEA:31159]
  (3S)-hydroxydecanoyl-CoA + NAD(+) = 3-oxodecanoyl-CoA + NADH + H(+) [RHEA:31187]
  (3S)-hydroxyoctanoyl-CoA + NAD(+) = 3-oxooctanoyl-CoA + NADH + H(+) [RHEA:31195]
  (3S)-hydroxyhexadecanoyl-CoA = (2E)-hexadecenoyl-CoA + H2O [RHEA:31163]
  (3S)-3-hydroxydodecanoyl-CoA + NAD(+) = 3-oxododecanoyl-CoA + NADH + H(+) [RHEA:31179]
  (3S)-3-hydroxydodecanoyl-CoA = (2E)-dodecenoyl-CoA + H2O [RHEA:31075]
  (3S)-hydroxytetradecanoyl-CoA + NAD(+) = 3-oxotetradecanoyl-CoA + NADH + H(+) [RHEA:31167]
  (3S)-hydroxyoctanoyl-CoA = (2E)-octenoyl-CoA + H2O [RHEA:31199]
  1'-[1,2-di-(9Z,12Z-octadecadienoyl)-sn-glycero-3-phospho]-3'-[1-(9Z,12Z-octadecadienoyl)-sn-glycero-3-phospho]-glycerol + (9Z)-octadecenoyl-CoA = 1'-[1,2-di-(9Z,12Z-octadecadienoyl)-sn-glycero-3-phospho]-3'-[1-(9Z,12Z-octadecadienoyl)-2-(9Z-octadecenoyl)-sn-glycero-3-phospho]-glycerol + CoA [RHEA:43676]
  a long-chain (3S)-3-hydroxy fatty acyl-CoA + NAD(+) = a long-chain 3-oxo-fatty acyl-CoA + NADH + H(+) [RHEA:52656]
  1'-[1,2-di-(9Z,12Z-octadecadienoyl)-sn-glycero-3-phospho]-3'-[1-(9Z,12Z-octadecadienoyl)-sn-glycero-3-phospho]-glycerol + hexadecanoyl-CoA = 1'-[1,2-di-(9Z,12Z-octadecadienoyl)-sn-glycero-3-phospho]-3'-[1-(9Z,12Z-octadecadienoyl)-2-hexadecanoyl-sn-glycero-3-phospho]-glycerol + CoA [RHEA:43680]
  1'-[1,2-di-(9Z,12Z-octadecadienoyl)-sn-glycero-3-phospho]-3'-[1-(9Z,12Z-octadecadienoyl)-sn-glycero-3-phospho]-glycerol + (9Z,12Z)-octadecadienoyl-CoA = 1',3'-bis-[1,2-di-(9Z,12Z-octadecadienoyl)-sn-glycero-3-phospho]-glycerol + CoA [RHEA:43672]
Member: carnitine O-octanoyltransferase (EC 2.3.1.137). Genes: CROT (A0A8C4Y4Z4)
  octanoyl-CoA + (R)-carnitine = O-octanoyl-(R)-carnitine + CoA [RHEA:17177]
  4,8-dimethylnonanoyl-CoA + (R)-carnitine = O-4,8-dimethylnonanoyl-(R)-carnitine + CoA [RHEA:44860]
Member: 3-hydroxyacyl-CoA dehydrogenase (EC 1.1.1.35); enoyl-CoA hydratase (EC 4.2.1.17); Delta(3)-Delta(2)-enoyl-CoA isomerase (EC 5.3.3.8). Genes: EHHADH (A0A8C4YG48)
  a (3S)-3-hydroxyacyl-CoA + NAD(+) = a 3-oxoacyl-CoA + NADH + H(+) [RHEA:22432]
  a 4-saturated-(3S)-3-hydroxyacyl-CoA = a (3E)-enoyl-CoA + H2O [RHEA:20724]
  a (3E)-enoyl-CoA = a 4-saturated (2E)-enoyl-CoA [RHEA:45228]
  a (3Z)-enoyl-CoA = a 4-saturated (2E)-enoyl-CoA [RHEA:45900]
  (3S)-hydroxyhexadecanoyl-CoA + NAD(+) = 3-oxohexadecanoyl-CoA + NADH + H(+) [RHEA:31159]
  (3S)-hydroxyhexanoyl-CoA = (2E)-hexenoyl-CoA + H2O [RHEA:30547]
  (3S)-hydroxydecanoyl-CoA = (2E)-decenoyl-CoA + H2O [RHEA:31191]
  (3S)-hydroxydecanoyl-CoA + NAD(+) = 3-oxodecanoyl-CoA + NADH + H(+) [RHEA:31187]
  (3E)-decenoyl-CoA = (2E)-decenoyl-CoA [RHEA:45752]
  (3E)-hexenoyl-CoA = (2E)-hexenoyl-CoA [RHEA:45736]
  (3S)-hydroxyhexadecanoyl-CoA = (2E)-hexadecenoyl-CoA + H2O [RHEA:31163]
  (3E,5Z)-tetradecadienoyl-CoA = (2E,5Z)-tetradecadienoyl-CoA [RHEA:47464]
  (3Z)-hexenoyl-CoA = (2E)-hexenoyl-CoA [RHEA:45748]
  (3E,5Z)-octadienoyl-CoA = (2E,5Z)-octadienoyl-CoA [RHEA:49932]
  (2S,3S)-3-hydroxy-2-methylbutanoyl-CoA = (2E)-2-methylbut-2-enoyl-CoA + H2O [RHEA:31119]
  (2E)-hexadecenedioyl-CoA + H2O = (3S)-hydroxyhexadecanedioyl-CoA [RHEA:40259]
  (3S)-hydroxyhexadecanedioyl-CoA + NAD(+) = 3-oxohexadecanedioyl-CoA + NADH + H(+) [RHEA:40267]
Member. Genes: LOC115653904 (A0A8C4W2B7)
  4,8-dimethylnonanoyl-CoA + (R)-carnitine = O-4,8-dimethylnonanoyl-(R)-carnitine + CoA [RHEA:44860]
Member. Genes: ECH1 (A0A8C5EZJ8)
  (3E,5Z)-octadienoyl-CoA = (2E,4E)-octadienoyl-CoA [RHEA:45244]
  (3E,5Z,8Z,11Z,14Z)-eicosapentaenoyl-CoA = (2E,4E,8Z,11Z,14Z)-eicosapentaenoyl-CoA [RHEA:45224]
Other members. Genes: HSD17B4 (A0A8C4W8X1)

Pathway: fatty acid beta-oxidation (lipid metabolism) in Gopherus evgoodei.
